Glycine biosynthesis in Neisseria meningitidis

Class: Amino-acid biosynthesis. Proteins placed by automatic annotation (unreviewed entries).

Sub-pathway: glycine from L-serine
Step 1 of 1: glycine hydroxymethyltransferase (EC 2.1.2.1). Genes: glyA (CIJ84_11850, Q7B050)
  (6R)-5,10-methylene-5,6,7,8-tetrahydrofolate + glycine + H2O = (6S)-5,6,7,8-tetrahydrofolate + L-serine [RHEA:15481]
